EMBL GEMs Hymenobacter mucosus DSM 28041: Inorganic Ion Transport and Metabolism
Organism: Hymenobacter mucosus DSM 28041
29 reactions and 13 genes.
The model file names no subsystems; reactions are grouped by the subsystem or pathway that their identifiers have in BiGG, VMH, KEGG or MetaCyc, so a group may be only a fragment of its pathway.

1. Chloride transport out via proton antiport (2:1) (periplasm)
   H+ [cytosol] + 2 Chloride [periplasm] => 2 Chloride [cytosol] + H+ [periplasm]
   Genes: WP_045690172.1

2. Cobalt (Co+2) ABC transporter (periplasm)
   ATP [cytosol] + Co2+ [cytosol] + H2O [cytosol] => ADP [cytosol] + H+ [cytosol] + Phosphate [cytosol] + Co2+ [periplasm]
   Genes: WP_044017963.1

3. Cobalt (Co+2) transport out via proton antiport (periplasm)
   Co2+ [cytosol] + H+ [periplasm] => H+ [cytosol] + Co2+ [periplasm]
   Genes: WP_045689640.1

4. Copper (Cu+2) ABC transporter (periplasm), EC 3.6.3.4
   ATP [cytosol] + Cu2+ [cytosol] + H2O [cytosol] => ADP [cytosol] + H+ [cytosol] + Phosphate [cytosol] + Cu2+ [periplasm]
   Genes: WP_044017963.1

5. FMNH2-dependent monooxygenase, EC 1.14.14.5
   Reduced FMN + Isethionic acid + O2 => FMN + Glycolaldehyde + H+ + H2O + Sulfite  (cytosol)
   Genes: WP_055562287.1

6. FMNH2-dependent monooxygenase (methanesulfonate), EC 1.14.14.5
   Reduced FMN + Methanesulfonate + O2 => Formaldehyde + FMN + H+ + H2O + Sulfite  (cytosol)
   Genes: WP_055562287.1

7. FMNH2-dependent monooxygenase (ethanesulfonate)
   Ethanesulfonate + Reduced FMN + O2 => Acetaldehyde + FMN + H+ + H2O + Sulfite  (cytosol)
   Genes: WP_055562287.1

8. FMNH2-dependent monooxygenase (butanesulfonate), EC 1.14.14.5
   Butanesulfonate + Reduced FMN + O2 => Butanal + FMN + H+ + H2O + Sulfite  (cytosol)
   Genes: WP_055562287.1

9. FMNH2-dependent monooxygenase (sulfoacetate)
   Reduced FMN + O2 + Sulfoacetate => FMN + Glyoxylate + H+ + H2O + Sulfite  (cytosol)
   Genes: WP_055562287.1

10. Potassium transport in via proton symport (periplasm)
   H+ [periplasm] + Potassium [periplasm] => H+ [cytosol] + Potassium [cytosol]
   Genes: WP_055562403.1 or WP_089331472.1

11. Magnesium (Mg+2) ABC transporter (ubtake, periplasm), EC 3.6.3.2
   ATP [cytosol] + H2O [cytosol] + Magnesium [periplasm] => ADP [cytosol] + H+ [cytosol] + Magnesium [cytosol] + Phosphate [cytosol]
   Genes: WP_055562426.1

12. Manganese (Mn+2) transport out via proton antiport (periplasm)
   Mn2+ [cytosol] + H+ [periplasm] => H+ [cytosol] + Mn2+ [periplasm]
   Genes: WP_045689640.1

13. Molybdate transport via ABC system (periplasm), EC 3.6.3.29
   ATP [cytosol] + H2O [cytosol] + Molybdate [periplasm] => ADP [cytosol] + H+ [cytosol] + Molybdate [cytosol] + Phosphate [cytosol]

14. Sodium proton antiporter (H:NA is 2) (periplasm)
   Sodium [cytosol] + 2 H+ [periplasm] => 2 H+ [cytosol] + Sodium [periplasm]
   Genes: WP_089333742.1

15. Sodium transport out via proton antiport (cytoplasm to periplasm)
   Sodium [cytosol] + H+ [periplasm] => H+ [cytosol] + Sodium [periplasm]
   Genes: WP_089332784.1 or WP_089333959.1

16. Ammonia reversible transport (periplasm)
   Ammonium [periplasm] <=> Ammonium [cytosol]
   Genes: WP_089332989.1 (can also be spontaneous)

17. Nickle (Ni+2) ABC transporter (periplasm), EC 3.6.3.24
   ATP [cytosol] + H2O [cytosol] + Nickel [cytosol] => ADP [cytosol] + H+ [cytosol] + Phosphate [cytosol] + Nickel [periplasm]
   Genes: WP_044017963.1

18. Nickle (Ni+2) transport out via proton antiport (periplasm)
   Nickel [cytosol] + H+ [periplasm] => H+ [cytosol] + Nickel [periplasm]
   Genes: WP_045689640.1

19. O2 transport via diffusion (periplasm)
   O2 [periplasm] <=> O2 [cytosol]
   Genes: none (spontaneous)

20. Phosphate reversible transport via symport (periplasm)
   H+ [periplasm] + Phosphate [periplasm] <=> H+ [cytosol] + Phosphate [cytosol]
   Genes: WP_089332182.1

21. Salmochelin S4 Fe III transport via ABC system periplasm
   ATP [cytosol] + H2O [cytosol] + Salmochelin-S4-Fe-III [periplasm] => ADP [cytosol] + H+ [cytosol] + Phosphate [cytosol] + Salmochelin-S4-Fe-III [cytosol]

22. Salmochelin S4 Fe III reduction Fe III unloading
   Reduced FMN + 2 Salmochelin-S4-Fe-III => 2 Fe2+ + FMN + 2 H+ + 2 Salmochelin-S4  (cytosol)

23. Salmochelin S4 transport secretion periplasm
   H+ [periplasm] + Salmochelin-S4 [periplasm] => H+ [cytosol] + Salmochelin-S4 [extracellular space]

24. Sulfate transport in via proton symport (periplasm to cytoplasm)
   H+ [periplasm] + Sulfate [periplasm] => H+ [cytosol] + Sulfate [cytosol]

25. Zinc (Zn+2) ABC transporter, efflux (periplasm), EC 3.6.3.5
   ATP [cytosol] + H2O [cytosol] + Zinc [cytosol] => ADP [cytosol] + H+ [cytosol] + Phosphate [cytosol] + Zinc [periplasm]
   Genes: WP_044017963.1 or WP_089334257.1

26. Zinc (Zn+2) transport out via proton antiport (periplasm)
   Zinc [cytosol] + H+ [periplasm] => H+ [cytosol] + Zinc [periplasm]
   Genes: WP_045689640.1

27. Cadmium (Cd+2) ABC transporter (periplasm), EC 3.6.3.46
   ATP [cytosol] + Cadmium [cytosol] + H2O [cytosol] => ADP [cytosol] + H+ [cytosol] + Phosphate [cytosol] + Cadmium [periplasm]
   Genes: WP_044017963.1

28. Cadmium (+2) transport in via permease (no H+)
   Cadmium [periplasm] => Cadmium [cytosol]

29. Cadmium (Cd+2) transport out via proton antiport (periplasm)
   Cadmium [cytosol] + H+ [periplasm] => H+ [cytosol] + Cadmium [periplasm]
   Genes: WP_045689640.1

Genes: WP_044017963.1, WP_045689640.1, WP_045690172.1, WP_055562287.1, WP_055562403.1, WP_089331472.1, WP_055562426.1, WP_089333742.1, WP_089332784.1, WP_089333959.1, WP_089332989.1, WP_089332182.1, WP_089334257.1